Glutathione metabolism in Kwoniella heveanensis BCC8398

Class: Sulfur metabolism. Proteins placed by automatic annotation (unreviewed entries).

Member: glutathione gamma-glutamate hydrolase (EC 3.4.19.13); gamma-glutamyltransferase (EC 2.3.2.2). Genes: I316_05099 (A0A1B9GQT6)
  glutathione + H2O = L-cysteinylglycine + L-glutamate [RHEA:28807]
  an S-substituted glutathione + H2O = an S-substituted L-cysteinylglycine + L-glutamate [RHEA:59468]
  an N-terminal (5-L-glutamyl)-[peptide] + an alpha-amino acid = 5-L-glutamyl amino acid + an N-terminal L-alpha-aminoacyl-[peptide] [RHEA:23904]
